# Streptomycin biosynthesis - Paenarthrobacter aurescens
KEGG pathway aau00521
Organism: Paenarthrobacter aurescens (Prokaryotes > Bacteria > Actinomycetota > Paenarthrobacter)
The steps and any description are KEGG's general ones. This genome's genes are matched to them by orthology.
Class: Metabolism > Biosynthesis of other secondary metabolites

Streptomycin is an aminocyclitol-aminoglycoside antibiotic produced by Streptomyces griseus. Streptomycin consists of aminocyclitol (streptidine), 6-deoxyhexose (streptose), and N-methyl-L-glucosamine moieties, which are formed by independent biosynthetic pathways. All of the moieties are derived from D-glucose. The streptidine moiety is synthesized via myo-inositol, which is then oxidized at C-1 and transaminated to give scyllo-inosamine. After phosphorylation, the compound is transamidinated by arginine. The same procedure is repeated at the C-3 position. The streptose moiety is made from D-glucose via a dTDP-glucose pathway. The exact biosynthetic route for the N-methyl-L-glucosamine moiety is unknown, though the biosynthetic gene cluster have been proposed.

dTDP-L-Rha biosynthesis, Glc-1P => dTDP-L-Rha (module M00793, complete in this genome):
Step 1: D-Glucose 1-phosphate => dTDP-glucose. dTTP + D-Glucose 1-phosphate <=> Diphosphate + dTDP-glucose (R02328, EC 2.7.7.24). Catalysed by glucose-1-phosphate thymidylyltransferase: rfbA (AAur_3159), rfbA (AAur_2166).
Step 2: dTDP-glucose => dTDP-4-oxo-6-deoxy-D-glucose. dTDP-glucose <=> dTDP-4-oxo-6-deoxy-D-glucose + H2O (R06513, EC 4.2.1.46). Catalysed by dTDP-glucose 4,6-dehydratase: rfbB (AAur_3160), rfbB (AAur_2165).
Step 3: dTDP-4-oxo-6-deoxy-D-glucose <=> dTDP-4-dehydro-beta-L-rhamnose (R06514, EC 5.1.3.13). Catalysed by dTDP-4-dehydrorhamnose 3,5-epimerase/reductase: rfbC_rfbD (AAur_3161), rfbC_rfbD (AAur_2164).
Step 4: dTDP-4-dehydro-beta-L-rhamnose => dTDP-L-rhamnose. dTDP-L-rhamnose + NADP+ <=> dTDP-4-dehydro-beta-L-rhamnose + NADPH + H+ (R02777, EC 1.1.1.133). Catalysed by dTDP-4-dehydrorhamnose 3,5-epimerase/reductase: rfbC_rfbD.

Further reactions:
D-Glucose 1-phosphate <=> D-Glucose 6-phosphate (R08639, EC 5.4.2.2). Catalysed by phosphoglucomutase: pgm (AAur_0094).
D-Glucose 6-phosphate <=> 1D-myo-Inositol 3-phosphate (R07324, EC 5.5.1.4). Catalysed by myo-inositol-1-phosphate synthase: AAur_2893.
1D-myo-Inositol 3-phosphate => myo-Inositol. 1D-myo-Inositol 3-phosphate + H2O <=> myo-Inositol + Orthophosphate (R01187, EC 3.1.3.25). Catalysed by myo-inositol-1(or 4)-monophosphatase: suhB (AAur_1435), AAur_1040.
myo-Inositol => 2,4,6/3,5-Pentahydroxycyclohexanone. myo-Inositol + NAD+ <=> 2,4,6/3,5-Pentahydroxycyclohexanone + NADH + H+ (R01183, EC 1.1.1.18). Catalysed by myo-inositol 2-dehydrogenase / D-chiro-inositol 1-dehydrogenase: AAur_1982, AAur_1991, AAur_1993, AAur_1994.
D-Glucose => D-Glucose 6-phosphate. ATP + D-Glucose <=> ADP + D-Glucose 6-phosphate (R00299, EC 2.7.1.2). Catalysed by glucokinase: glk (AAur_1688), glk (AAur_1467), AAur_0824.

Compounds on the reference map, across all species:
D-Glucose; D-Glucose 6-phosphate; D-Glucose 1-phosphate; myo-Inositol; Streptomycin; dTDP-4-dehydro-beta-L-rhamnose; 2,4,6/3,5-Pentahydroxycyclohexanone; dTDP-glucose; Streptidine 6-phosphate; Streptomycin 6-phosphate; 1-Amino-1-deoxy-scyllo-inositol; Dihydrostreptomycin 6-phosphate; 1-Amino-1-deoxy-scyllo-inositol 4-phosphate; 1-Guanidino-1-deoxy-scyllo-inositol 4-phosphate; 1D-1-Guanidino-3-amino-1,3-dideoxy-scyllo-inositol; dTDP-L-rhamnose; dTDP-L-dihydrostreptose; 1D-myo-Inositol 3-phosphate; 1-Guanidino-1-deoxy-scyllo-inositol; 1D-1-Guanidino-1-deoxy-3-dehydro-scyllo-inositol; O-(1->4)-alpha-L-Dihydrostreptosyl-streptidine 6-phosphate; NDP-N-methyl-L-glucosamine; N1-Amidinostreptamine 6-phosphate; dTDP-4-oxo-6-deoxy-D-glucose

Modules complete in this genome:
dTDP-L-Rha biosynthesis, Glc-1P => dTDP-L-Rha (M00793)

Related pathways:
Polyketide sugar unit biosynthesis
